Vesicle trafficking > ER export trafficking > vesicle tethering
Cucumis sativus L., MapMan bin assignment (PLAZA 5.0)

Identifier: 22.1.3
Parent bin: Vesicle trafficking > ER export trafficking
Child terms with annotated genes: Vesicle trafficking > ER export trafficking > vesicle tethering > TRAPP-I tethering complex (6)

Vesicle trafficking > ER export trafficking > vesicle tethering > TRAPP-I tethering complex (6):
CsaV3_1G039430, CsaV3_5G000990, CsaV3_2G007260, CsaV3_6G007090, CsaV3_2G019710, CsaV3_3G023130
